Protein biosynthesis > aminoacyl-tRNA synthetase activities > glycine-tRNA ligase
Micromonas commoda, MapMan bin assignment (PLAZA 5.0)

Identifier: 17.2.9
Parent bin: Protein biosynthesis > aminoacyl-tRNA synthetase activities

Genes assigned to this bin (2):
- MCO03G257
- MCO11G550
